A KEGG organism pathway
Organism: Tribolium castaneum (red flour beetle) (Eukaryotes > Animals > Insects > Coleoptera)
The steps and any description are KEGG's general ones. This genome's genes are matched to them by orthology.

Reaction sequence 1:
(1) L-Lysine => N6-(L-1,3-Dicarboxypropyl)-L-lysine. N6-(L-1,3-Dicarboxypropyl)-L-lysine + NADP+ + H2O <=> L-Lysine + 2-Oxoglutarate + NADPH + H+ (R00716, EC 1.5.1.8). Catalysed by alpha-aminoadipic semialdehyde synthase: LKRSDH (660388).
(2) N6-(L-1,3-Dicarboxypropyl)-L-lysine <=> L-2-Aminoadipate 6-semialdehyde. N6-(L-1,3-Dicarboxypropyl)-L-lysine + NAD+ + H2O <=> L-Glutamate + L-2-Aminoadipate 6-semialdehyde + NADH + H+ (R02313, EC 1.5.1.9). Catalysed by alpha-aminoadipic semialdehyde synthase: LKRSDH.
(3) L-2-Aminoadipate 6-semialdehyde => L-2-Aminoadipate. L-2-Aminoadipate 6-semialdehyde + NAD+ + H2O <=> L-2-Aminoadipate + NADH + H+ (R03102, EC 1.2.1.31). Catalysed by aldehyde dehydrogenase family 7 member A1: Aldh7A1 (658395). Alternatively: L-2-Aminoadipate 6-semialdehyde + NADP+ + H2O <=> L-2-Aminoadipate + NADPH + H+ (R03103, EC 1.2.1.31). Catalysed by aldehyde dehydrogenase family 7 member A1: Aldh7A1.
(4) L-2-Aminoadipate <=> 2-Oxoadipate. L-2-Aminoadipate + 2-Oxoglutarate <=> 2-Oxoadipate + L-Glutamate (R01939, EC 2.6.1.39). Catalysed by kynurenine/2-aminoadipate aminotransferase: 662228.
(5) 2-Oxoadipate + Enzyme N6-(lipoyl)lysine => [Dihydrolipoyllysine-residue succinyltransferase] S-glutaryldihydrolipoyllysine. 2-Oxoadipate + Enzyme N6-(lipoyl)lysine <=> [Dihydrolipoyllysine-residue succinyltransferase] S-glutaryldihydrolipoyllysine + CO2 (R01940, EC 1.2.4.-). Catalysed by 2-oxoadipate dehydrogenase E1 component: DHTKD1 (656360). Alternatively: 2-Oxoadipate + Thiamin diphosphate <=> 4-Carboxy-1-hydroxybutyryl-ThPP + CO2 (R13166, EC 1.2.4.-). Catalysed by 2-oxoadipate dehydrogenase E1 component: DHTKD1. Then: 4-Carboxy-1-hydroxybutyryl-ThPP + Enzyme N6-(lipoyl)lysine <=> [Dihydrolipoyllysine-residue succinyltransferase] S-glutaryldihydrolipoyllysine + Thiamin diphosphate (R13167, EC 1.2.4.-). Catalysed by 2-oxoadipate dehydrogenase E1 component: DHTKD1.
(6) [Dihydrolipoyllysine-residue succinyltransferase] S-glutaryldihydrolipoyllysine => Glutaryl-CoA. Glutaryl-CoA + Enzyme N6-(dihydrolipoyl)lysine <=> CoA + [Dihydrolipoyllysine-residue succinyltransferase] S-glutaryldihydrolipoyllysine (R02571, EC 2.3.1.61). Catalysed by 2-oxoglutarate dehydrogenase E2 component (dihydrolipoamide succinyltransferase): 659954.
  Alternative to steps 5-6: 2-Oxoadipate => Glutaryl-CoA. 2-Oxoadipate + CoA + NAD+ <=> Glutaryl-CoA + CO2 + NADH + H+ (R01933, EC 1.2.1.-). Catalysed by dihydrolipoyl dehydrogenase: dld (657528); 2-oxoglutarate dehydrogenase E2 component (dihydrolipoamide succinyltransferase): 659954; 2-oxoadipate dehydrogenase E1 component: DHTKD1.
(7) New starting compound: Enzyme N6-(dihydrolipoyl)lysine => Enzyme N6-(lipoyl)lysine. Enzyme N6-(dihydrolipoyl)lysine + NAD+ <=> Enzyme N6-(lipoyl)lysine + NADH + H+ (R07618, EC 1.8.1.4). Catalysed by dihydrolipoyl dehydrogenase: dld.
(8) From the product of step 6: Glutaryl-CoA => Crotonoyl-CoA. Glutaryl-CoA + Electron-transferring flavoprotein <=> Crotonoyl-CoA + Reduced electron-transferring flavoprotein + CO2 (R02488, EC 1.3.8.6). Catalysed by glutaryl-CoA dehydrogenase: 660326.
(9) Crotonoyl-CoA => (S)-3-Hydroxybutanoyl-CoA. (S)-3-Hydroxybutanoyl-CoA <=> Crotonoyl-CoA + H2O (R03026, EC 4.2.1.17). Catalysed by enoyl-CoA hydratase: 660433; enoyl-CoA hydratase / long-chain 3-hydroxyacyl-CoA dehydrogenase: Mtpalpha (662336).
(10) (S)-3-Hydroxybutanoyl-CoA <=> Acetoacetyl-CoA. (S)-3-Hydroxybutanoyl-CoA + NAD+ <=> Acetoacetyl-CoA + NADH + H+ (R01975, EC 1.1.1.35). Catalysed by 3-hydroxyacyl-CoA dehydrogenase: 661810.

Further reactions:
  Acetoacetyl-CoA => Acetyl-CoA. 2 Acetyl-CoA <=> CoA + Acetoacetyl-CoA (R00238, EC 2.3.1.9). Catalysed by acetyl-CoA C-acetyltransferase: Acat1 (663885), Acat2 (662066).
  Protein lysine => Procollagen 5-hydroxy-L-lysine. Protein lysine + 2-Oxoglutarate + Oxygen <=> Procollagen 5-hydroxy-L-lysine + Succinate + CO2 (R03376, EC 1.14.11.4). Catalysed by procollagen-lysine,2-oxoglutarate 5-dioxygenase, invertebrate: Plod (662642).
  Procollagen 5-hydroxy-L-lysine => 5-(D-Galactosyloxy)-L-lysine-procollagen. UDP-alpha-D-galactose + Procollagen 5-hydroxy-L-lysine <=> UDP + 5-(D-Galactosyloxy)-L-lysine-procollagen (R03380, EC 2.4.1.50). Catalysed by collagen beta-1,O-galactosyltransferase: 658855.
  L-Hydroxylysine => 5-Phosphooxy-L-lysine. GTP + L-Hydroxylysine <=> GDP + 5-Phosphooxy-L-lysine (R03378, EC 2.7.1.81). Catalysed by hydroxylysine kinase: 663889, 663880.
  Protein lysine => Protein N6-methyl-L-lysine. Protein lysine + S-Adenosyl-L-methionine <=> Protein N6-methyl-L-lysine + S-Adenosyl-L-homocysteine (R03875, EC 2.1.1.354, 2.1.1.355, 2.1.1.356, 2.1.1.357, 2.1.1.359, 2.1.1.360, 2.1.1.361, 2.1.1.367). Catalysed by [histone H3]-lysine9 N-methyltransferase (ecotropic virus integration site 1 protein): 664087; [histone H3]-lysine4 N-trimethyltransferase ASH1L: ash1 (660094); [histone H3]-lysine4 N-trimethyltransferase MLL1: trx (658843); [histone H3]-lysine4 N-trimethyltransferase MLL3: 658776; [histone H3]-lysine4 N-trimethyltransferase MLL5: upSET (658527); [histone H3]-lysine9 N-trimethyltransferase SUV39H: 656650; [histone H3]-lysine9 N-trimethyltransferase EHMT: 661193; [histone H3]-lysine4 N-trimethyltransferase SETD1: Set1 (657811); [histone H3]-lysine36 N-trimethyltransferase: Set2 (662406); [histone H3]-lysine36 N-dimethyltransferase NSD2: NSD (662527); [histone H3]-lysine4/36 N-trimethyltransferase SMYD: Smyd3 (658990); [histone H3]-lysine79 N-trimethyltransferase: gpp (660658); [histone H4]-lysine20 N-methyltransferase SETD8: Set8 (657891); [histone H3]-lysine27 N-trimethyltransferase EZH2: E(z) (659759); [histone H3]-lysine36 N-dimethyltransferase SETMAR: 103312148, 103312422.
  Protein N6-methyl-L-lysine => Protein N6,N6-dimethyl-L-lysine. S-Adenosyl-L-methionine + Protein N6-methyl-L-lysine <=> S-Adenosyl-L-homocysteine + Protein N6,N6-dimethyl-L-lysine (R04866, EC 2.1.1.354, 2.1.1.355, 2.1.1.356, 2.1.1.357, 2.1.1.359, 2.1.1.360, 2.1.1.362). Catalysed by [histone H3]-lysine4 N-trimethyltransferase ASH1L: ash1; [histone H3]-lysine4 N-trimethyltransferase MLL1: trx; [histone H3]-lysine4 N-trimethyltransferase MLL3: 658776; [histone H3]-lysine4 N-trimethyltransferase MLL5: upSET; [histone H3]-lysine9 N-trimethyltransferase SUV39H: 656650; [histone H3]-lysine9 N-trimethyltransferase EHMT: 661193; [histone H3]-lysine4 N-trimethyltransferase SETD1: Set1; [histone H3]-lysine36 N-trimethyltransferase: Set2; [histone H3]-lysine36 N-dimethyltransferase NSD2: NSD; [histone H3]-lysine4/36 N-trimethyltransferase SMYD: Smyd3; [histone H3]-lysine79 N-trimethyltransferase: gpp; [histone H4]-N-methyl-L-lysine20 N-methyltransferase: Hmt4-20 (663776); [histone H3]-lysine27 N-trimethyltransferase EZH2: E(z); [histone H3]-lysine36 N-dimethyltransferase SETMAR: 103312148, 103312422.
  Protein N6,N6-dimethyl-L-lysine => Protein N6,N6,N6-trimethyl-L-lysine. S-Adenosyl-L-methionine + Protein N6,N6-dimethyl-L-lysine <=> S-Adenosyl-L-homocysteine + Protein N6,N6,N6-trimethyl-L-lysine (R04867, EC 2.1.1.354, 2.1.1.355, 2.1.1.356, 2.1.1.359, 2.1.1.360, 2.1.1.366). Catalysed by [histone H3]-lysine4 N-trimethyltransferase ASH1L: ash1; [histone H3]-lysine4 N-trimethyltransferase MLL1: trx; [histone H3]-lysine4 N-trimethyltransferase MLL3: 658776; [histone H3]-lysine4 N-trimethyltransferase MLL5: upSET; [histone H3]-lysine9 N-trimethyltransferase SUV39H: 656650; [histone H3]-lysine9 N-trimethyltransferase EHMT: 661193; [histone H3]-N6,N6-dimethyl-lysine9 N-methyltransferase: 658295; [histone H3]-lysine4 N-trimethyltransferase SETD1: Set1; [histone H3]-lysine36 N-trimethyltransferase: Set2; [histone H3]-lysine36 N-dimethyltransferase NSD2: NSD; [histone H3]-lysine4/36 N-trimethyltransferase SMYD: Smyd3; [histone H3]-lysine79 N-trimethyltransferase: gpp; [histone H3]-lysine27 N-trimethyltransferase EZH2: E(z).
  4-Trimethylammoniobutanal => 4-Trimethylammoniobutanoate. 4-Trimethylammoniobutanal + NAD+ + H2O <=> 4-Trimethylammoniobutanoate + NADH + H+ (R03283, EC 1.2.1.3). Catalysed by aldehyde dehydrogenase (NAD+): 103312192, Aldh (656328), 659438, 661224, 661279, 103314817, 655896; aldehyde dehydrogenase family 7 member A1: Aldh7A1.

Compounds on the reference map, across all species:
Acetyl-CoA; 2-Oxoglutarate; Glycine; Succinate; L-Lysine; Thiamin diphosphate; Butanoyl-CoA; Acetoacetate; 2-Oxoadipate; Acetoacetyl-CoA; L-Pipecolate; 5-Aminopentanoate; N6-(L-1,3-Dicarboxypropyl)-L-lysine; (S)-2,3,4,5-Tetrahydropyridine-2-carboxylate; Carnitine; Glutarate; Glutaryl-CoA; D-Lysine; Crotonoyl-CoA; L-2-Aminoadipate; 5-Aminopentanamide; (R)-2-Hydroxyglutarate; (3S)-3,6-Diaminohexanoate; (S)-3-Hydroxybutanoyl-CoA; 4-Trimethylammoniobutanal; 4-Trimethylammoniobutanoate; (3S,5S)-3,5-Diaminohexanoate; Procollagen 5-hydroxy-L-lysine; (3S)-3-Hydroxy-N6,N6,N6-trimethyl-L-lysine; Cadaverine; Protein lysine; N6-Acetyl-L-lysine; 5-Acetamidopentanoate; (S)-2-Hydroxyglutarate; 6-Amino-2-oxohexanoate; 5-Oxopentanoate; 5-Phosphooxy-L-lysine; (S)-5-Amino-3-oxohexanoic acid; N6,N6,N6-Trimethyl-L-lysine; D-Lysopine; L-2-Aminoadipate 6-semialdehyde; Delta1-Piperideine-2-carboxylate; 5-(D-Galactosyloxy)-L-lysine-procollagen; (2R,5S)-2,5-Diaminohexanoate; L-3-Aminobutyryl-CoA; Protein N6-methyl-L-lysine; Protein N6,N6-dimethyl-L-lysine; Protein N6,N6,N6-trimethyl-L-lysine; 6-Acetamido-2-oxohexanoate; 2-Amino-5-oxohexanoate; [Dihydrolipoyllysine-residue succinyltransferase] S-glutaryldihydrolipoyllysine; 5-Aminopentanal; Enzyme N6-(lipoyl)lysine; Enzyme N6-(dihydrolipoyl)lysine; L-Hydroxylysine; 4-Carboxy-1-hydroxybutyryl-ThPP

Name of this pathway: Lysine degradation - Tribolium castaneum (red flour beetle)
KEGG pathway tca00310
Class: Metabolism > Amino acid metabolism

Modules complete in this genome:
  Lysine degradation, lysine => saccharopine => acetoacetyl-CoA (M00032)

Related pathways:
  Citrate cycle (TCA cycle); Biotin metabolism
